Anaplerotic Reactions in Desulfovibrio bizertensis DSM 18034
Subsystem of EMBL GEMs Desulfovibrio bizertensis DSM 18034, a genome-scale metabolic model of Desulfovibrio bizertensis DSM 18034. It holds 4 reactions and 5 genes.
The model file names no subsystems; reactions are grouped by the subsystem or pathway that their identifiers have in BiGG, VMH, KEGG or MetaCyc, so a group may be only a fragment of its pathway.

1. Malate synthase, EC 2.3.3.9
   Acetyl-CoA + Glyoxylate + H2O → CoA + H+ + L-Malate  (cytosol)

2. Malic enzyme (NADP), EC 1.1.1.40
   L-Malate + NADP+ → CO2 + NADPH + Pyruvate  (cytosol)
   Genes: WP_078685315.1 or WP_078685572.1

3. Inorganic diphosphatase, EC 3.6.1.1
   H2O + Diphosphate → H+ + 2 Phosphate  (cytosol)
   Genes: WP_078683506.1 or WP_078683543.1 or WP_078684841.1

4. Inorganic triphosphatase, EC 3.6.1.25
   H2O + Inorganic triphosphate → H+ + Phosphate + Diphosphate  (cytosol)
   Genes: WP_078683506.1